Rpl35al8
Organism: Rattus norvegicus (translated from human by orthology)
Evidence: text mining, prediction, high-throughput screens or automatic expansion of pathway diagrams; not curated as such by hand
Identifier: D4A771

Text-mined or predicted regulation:
Transcription factors without a cited paper, each regulates transcription of Rpl35al8: A6KC47, Ets1 [PAZAR, DoRothEA confidence D]; Foxj2 [ReMap, DoRothEA confidence D]; Max, Taf1 [ENCODE-proximal]